Organism: Glaciimonas soli. Proteins placed by automatic annotation (unreviewed entries).

Member: phosphoenolpyruvate carboxykinase (GTP) (EC 4.1.1.32). Genes: pckG (GEV47_10280, A0A843YMF9)
  oxaloacetate + GTP = phosphoenolpyruvate + GDP + CO2 [RHEA:10388]
Member: pyruvate, water dikinase (EC 2.7.9.2). Genes: ppsA (GEV47_04815, A0A843YTN4)
  pyruvate + ATP + H2O = phosphoenolpyruvate + AMP + phosphate + 2 H(+) [RHEA:11364]
Member: glucose-6-phosphate isomerase (EC 5.3.1.9). Genes: pgi (GEV47_12265, A0A843YNM4)
  alpha-D-glucose 6-phosphate = beta-D-fructose 6-phosphate [RHEA:11816]
Member: triose-phosphate isomerase (EC 5.3.1.1). Genes: tpiA (GEV47_00530, A0A843YP60)
  D-glyceraldehyde 3-phosphate = dihydroxyacetone phosphate [RHEA:18585]

Pathway: gluconeogenesis (carbohydrate biosynthesis) in Glaciimonas soli.
